One subsystem of AGORA2 Edwardsiella tarda EIB202, a genome-scale metabolic model of Edwardsiella tarda EIB202, version 2.01: 3 reactions and 1 gene.

reaction | equation | compartment | EC | gene rule | PMID
7alpha,12alpha-dihydroxy-3-oxochol-4-enoate hydro-lyase | 7alpha,12alpha-Dihydroxy-3-oxochol-4-enoate ⇌ Water + 12alpha-Hydroxy-3-oxochola-4,6-dienoate | cytosol | - | eno or eno | -
Glycodeoxycholate hydrolysis by bile salt hydrolase (EC 3.5.1.24), periplasmatic | Glycodeoxycholic Acid + Water → deoxycholic acid + Glycine + proton | periplasm | - | - | -
Taurodeoxycholate hydrolysis by bile salt hydrolase (EC 3.5.1.24), periplasmatic | Water + Taurodeoxycholic acid → deoxycholic acid + Taurine | periplasm | - | - | -

Subsystem: Bile acid metabolism